One subsystem of AGORA2 Lachnospiraceae nov ERR1022277, a genome-scale metabolic model of Lachnospiraceae nov ERR1022277, version 2.01: 118 reactions and 110 genes.
Reactions are grouped by the subsystem they have in other AGORA2 strains.

- ATP + Water => ADP + proton + hydrogenphosphate in the cytoplasm. Demand for ATP, Cytosolic, no gene assigned. MetaNetX MNXR892.
- => DNA replication in the cytoplasm. DNA replication, encoded by unknown gene and ERR1022277.contigs.RAST.CDS.1197 and ERR1022277.contigs.RAST.CDS.1538 and ERR1022277.contigs.RAST.CDS.694 and ERR1022277.contigs.RAST.CDS.698 and (ERR1022277.contigs.RAST.CDS.577 or ERR1022277.contigs.RAST.CDS.1552) and (ERR1022277.contigs.RAST.CDS.1372 or ERR1022277.contigs.RAST.CDS.752 or ERR1022277.contigs.RAST.CDS.2624) and unknown gene and ERR1022277.contigs.RAST.CDS.2154 and ERR1022277.contigs.RAST.CDS.2106 and ERR1022277.contigs.RAST.CDS.1477 and ERR1022277.contigs.RAST.CDS.693 and ERR1022277.contigs.RAST.CDS.2437 and ERR1022277.contigs.RAST.CDS.2737 and unknown gene and (ERR1022277.contigs.RAST.CDS.2361 or ERR1022277.contigs.RAST.CDS.2786) and ERR1022277.contigs.RAST.CDS.2155 and (ERR1022277.contigs.RAST.CDS.1722 or ERR1022277.contigs.RAST.CDS.1839) and unknown gene and (ERR1022277.contigs.RAST.CDS.996 or ERR1022277.contigs.RAST.CDS.697) and ERR1022277.contigs.RAST.CDS.1344 and ERR1022277.contigs.RAST.CDS.2689 and ERR1022277.contigs.RAST.CDS.995.
- => Protein biosynthesis in the cytoplasm. Protein biosynthesis, encoded by ERR1022277.contigs.RAST.CDS.840 and ERR1022277.contigs.RAST.CDS.2465 and ERR1022277.contigs.RAST.CDS.1017 and ERR1022277.contigs.RAST.CDS.1551 and ERR1022277.contigs.RAST.CDS.180 and ERR1022277.contigs.RAST.CDS.850 and ERR1022277.contigs.RAST.CDS.846 and ERR1022277.contigs.RAST.CDS.851 and ERR1022277.contigs.RAST.CDS.841 and ERR1022277.contigs.RAST.CDS.966 and ERR1022277.contigs.RAST.CDS.1349 and ERR1022277.contigs.RAST.CDS.2736 and ERR1022277.contigs.RAST.CDS.836 and ERR1022277.contigs.RAST.CDS.1191 and ERR1022277.contigs.RAST.CDS.2269 and unknown gene and ERR1022277.contigs.RAST.CDS.844 and ERR1022277.contigs.RAST.CDS.621 and ERR1022277.contigs.RAST.CDS.2262 and ERR1022277.contigs.RAST.CDS.880 and ERR1022277.contigs.RAST.CDS.824 and ERR1022277.contigs.RAST.CDS.1019 and ERR1022277.contigs.RAST.CDS.852 and ERR1022277.contigs.RAST.CDS.2302 and ERR1022277.contigs.RAST.CDS.853 and ERR1022277.contigs.RAST.CDS.845 and ERR1022277.contigs.RAST.CDS.765 and ERR1022277.contigs.RAST.CDS.2518 and ERR1022277.contigs.RAST.CDS.2301 and ERR1022277.contigs.RAST.CDS.2086 and ERR1022277.contigs.RAST.CDS.879 and ERR1022277.contigs.RAST.CDS.838 and ERR1022277.contigs.RAST.CDS.833 and ERR1022277.contigs.RAST.CDS.2273 and ERR1022277.contigs.RAST.CDS.849 and ERR1022277.contigs.RAST.CDS.822 and ERR1022277.contigs.RAST.CDS.816 and ERR1022277.contigs.RAST.CDS.2137 and ERR1022277.contigs.RAST.CDS.2620 and ERR1022277.contigs.RAST.CDS.2039 and ERR1022277.contigs.RAST.CDS.847 and ERR1022277.contigs.RAST.CDS.1533 and ERR1022277.contigs.RAST.CDS.834 and ERR1022277.contigs.RAST.CDS.826 and ERR1022277.contigs.RAST.CDS.848 and (ERR1022277.contigs.RAST.CDS.1020 or ERR1022277.contigs.RAST.CDS.179) and ERR1022277.contigs.RAST.CDS.692 and ERR1022277.contigs.RAST.CDS.856 and ERR1022277.contigs.RAST.CDS.1201 and ERR1022277.contigs.RAST.CDS.884 and ERR1022277.contigs.RAST.CDS.827 and ERR1022277.contigs.RAST.CDS.1895 and ERR1022277.contigs.RAST.CDS.2546 and ERR1022277.contigs.RAST.CDS.865 and ERR1022277.contigs.RAST.CDS.839 and ERR1022277.contigs.RAST.CDS.878 and ERR1022277.contigs.RAST.CDS.825 and ERR1022277.contigs.RAST.CDS.2244 and ERR1022277.contigs.RAST.CDS.817 and ERR1022277.contigs.RAST.CDS.866 and ERR1022277.contigs.RAST.CDS.2108 and ERR1022277.contigs.RAST.CDS.843 and ERR1022277.contigs.RAST.CDS.2038 and ERR1022277.contigs.RAST.CDS.2519 and ERR1022277.contigs.RAST.CDS.437 and ERR1022277.contigs.RAST.CDS.835 and ERR1022277.contigs.RAST.CDS.1366 and ERR1022277.contigs.RAST.CDS.1553 and ERR1022277.contigs.RAST.CDS.842 and ERR1022277.contigs.RAST.CDS.2467 and unknown genes and ERR1022277.contigs.RAST.CDS.1018 and ERR1022277.contigs.RAST.CDS.837 and ERR1022277.contigs.RAST.CDS.2646 and ERR1022277.contigs.RAST.CDS.1961 and ERR1022277.contigs.RAST.CDS.1303.
- => RNA transcription in the cytoplasm. RNA transcription, encoded by ERR1022277.contigs.RAST.CDS.1198 and unknown gene and ERR1022277.contigs.RAST.CDS.691 and ERR1022277.contigs.RAST.CDS.876 and ERR1022277.contigs.RAST.CDS.1280 and ERR1022277.contigs.RAST.CDS.1188 and ERR1022277.contigs.RAST.CDS.877 and unknown gene and ERR1022277.contigs.RAST.CDS.1186 and unknown genes and (ERR1022277.contigs.RAST.CDS.1905 or ERR1022277.contigs.RAST.CDS.2785) and ERR1022277.contigs.RAST.CDS.823.
Boundary reactions, cytoplasm, leaves the system: 4-Hydroxy-benzyl alcohol; 5-deoxyribose; Hydroquinone; Biotin.
Boundary reactions, cytoplasm, both ways: 4,5-dihydroxy-2,3-pentanedione; Produced biomass; Peptidoglycan polymer (n-1 subunits).
Boundary reactions, extracellular, both ways: meso-2,6-Diaminoheptanedioate; L-cysteate(1-); Acetate; N-acetyl-D-glucosamine; D-alanine; L-alanine; L-alanyl-L-aspartate; L-alanyl-L-glutamine; L-alanyl-L-glutamate; L-alanylglycine; L-alanyl-L-histidine; L-alanyl-L-leucine; L-alanyl-L-threonine; L-arabinose; Arbutin; Arsenobetaine; Biotin; butanesulfonate; calcium(2+); Cadmium; cellobiose; L-cysteinylglycine; Chloride; Carbon dioxide; Coenzyme A; Co2+; chromate; Cu2+; laurate; ethanesulfonate; Fe2+; Fe3+; Folate; Formate; D-Fructose; galactitol; D-Glucosamine; D-glucose; L-glutamine; L-glutamate; Glycyl-L-asparagine; Glycyl-L-aspartate; glycine betaine; Gly-Cys; Glycyl-L-glutamine; Glycyl-L-glutamate; Glycylleucine; Glycyl-L-methionine; Glycylphenylalanine; Glycylproline; Glycyl-L-tyrosine; proton; Water; Hexadecanoate (n-C16:0); hexanesulfonate; Hg2+; Hypoxanthine; L-isoleucine; Isethionic acid; potassium; D-lactate; L-leucine; Maltose; Maltohexaose; maltotriose; D-Mannose; D-Methionine; L-methionine; L-methionyl-L-alanine; L-methionine-R-sulfoxide; L-Methionine Sulfoxide; magnesium; Mn2+; D-Mannitol; 3-(n-Morpholino)Propanesulfonic Acid; Menaquinone 7; methanesulfonate; Sodium; Ammonium; Nitrate; O2; octadecanoate (n-C18:0); Lead; L-phenylalanine; Protoheme; hydrogenphosphate; (R)-Pantothenate; L-proline; Putrescine; Salicin; D-glucitol; Siroheme; sulfate; Spermidine; Succinate; Sucrose; sulfoacetate; Taurine; Thiamin; Trehalose; tetradecanoate (n-C14:0); L-tyrosine; uracil; L-valine; Xanthine; aldehydo-D-xylose; Zinc.

Genes: ERR1022277.contigs.RAST.CDS.1197, ERR1022277.contigs.RAST.CDS.1538, ERR1022277.contigs.RAST.CDS.694, ERR1022277.contigs.RAST.CDS.698, ERR1022277.contigs.RAST.CDS.577, ERR1022277.contigs.RAST.CDS.1552, ERR1022277.contigs.RAST.CDS.1372, ERR1022277.contigs.RAST.CDS.752, ERR1022277.contigs.RAST.CDS.2624, ERR1022277.contigs.RAST.CDS.2154, ERR1022277.contigs.RAST.CDS.2106, ERR1022277.contigs.RAST.CDS.1477, ERR1022277.contigs.RAST.CDS.693, ERR1022277.contigs.RAST.CDS.2437, ERR1022277.contigs.RAST.CDS.2737, ERR1022277.contigs.RAST.CDS.2361, ERR1022277.contigs.RAST.CDS.2786, ERR1022277.contigs.RAST.CDS.2155, ERR1022277.contigs.RAST.CDS.1722, ERR1022277.contigs.RAST.CDS.1839, ERR1022277.contigs.RAST.CDS.996, ERR1022277.contigs.RAST.CDS.697, ERR1022277.contigs.RAST.CDS.1344, ERR1022277.contigs.RAST.CDS.2689, ERR1022277.contigs.RAST.CDS.995, ERR1022277.contigs.RAST.CDS.840, ERR1022277.contigs.RAST.CDS.2465, ERR1022277.contigs.RAST.CDS.1017, ERR1022277.contigs.RAST.CDS.1551, ERR1022277.contigs.RAST.CDS.180, ERR1022277.contigs.RAST.CDS.850, ERR1022277.contigs.RAST.CDS.846, ERR1022277.contigs.RAST.CDS.851, ERR1022277.contigs.RAST.CDS.841, ERR1022277.contigs.RAST.CDS.966, ERR1022277.contigs.RAST.CDS.1349, ERR1022277.contigs.RAST.CDS.2736, ERR1022277.contigs.RAST.CDS.836, ERR1022277.contigs.RAST.CDS.1191, ERR1022277.contigs.RAST.CDS.2269, ERR1022277.contigs.RAST.CDS.844, ERR1022277.contigs.RAST.CDS.621, ERR1022277.contigs.RAST.CDS.2262, ERR1022277.contigs.RAST.CDS.880, ERR1022277.contigs.RAST.CDS.824, ERR1022277.contigs.RAST.CDS.1019, ERR1022277.contigs.RAST.CDS.852, ERR1022277.contigs.RAST.CDS.2302, ERR1022277.contigs.RAST.CDS.853, ERR1022277.contigs.RAST.CDS.845, ERR1022277.contigs.RAST.CDS.765, ERR1022277.contigs.RAST.CDS.2518, ERR1022277.contigs.RAST.CDS.2301, ERR1022277.contigs.RAST.CDS.2086, ERR1022277.contigs.RAST.CDS.879, ERR1022277.contigs.RAST.CDS.838, ERR1022277.contigs.RAST.CDS.833, ERR1022277.contigs.RAST.CDS.2273, ERR1022277.contigs.RAST.CDS.849, ERR1022277.contigs.RAST.CDS.822, ERR1022277.contigs.RAST.CDS.816, ERR1022277.contigs.RAST.CDS.2137, ERR1022277.contigs.RAST.CDS.2620, ERR1022277.contigs.RAST.CDS.2039, ERR1022277.contigs.RAST.CDS.847, ERR1022277.contigs.RAST.CDS.1533, ERR1022277.contigs.RAST.CDS.834, ERR1022277.contigs.RAST.CDS.826, ERR1022277.contigs.RAST.CDS.848, ERR1022277.contigs.RAST.CDS.1020, ERR1022277.contigs.RAST.CDS.179, ERR1022277.contigs.RAST.CDS.692, ERR1022277.contigs.RAST.CDS.856, ERR1022277.contigs.RAST.CDS.1201, ERR1022277.contigs.RAST.CDS.884, ERR1022277.contigs.RAST.CDS.827, ERR1022277.contigs.RAST.CDS.1895, ERR1022277.contigs.RAST.CDS.2546, ERR1022277.contigs.RAST.CDS.865, ERR1022277.contigs.RAST.CDS.839, ERR1022277.contigs.RAST.CDS.878, ERR1022277.contigs.RAST.CDS.825, ERR1022277.contigs.RAST.CDS.2244, ERR1022277.contigs.RAST.CDS.817, ERR1022277.contigs.RAST.CDS.866, ERR1022277.contigs.RAST.CDS.2108, ERR1022277.contigs.RAST.CDS.843, ERR1022277.contigs.RAST.CDS.2038, ERR1022277.contigs.RAST.CDS.2519, ERR1022277.contigs.RAST.CDS.437, ERR1022277.contigs.RAST.CDS.835, ERR1022277.contigs.RAST.CDS.1366, ERR1022277.contigs.RAST.CDS.1553, ERR1022277.contigs.RAST.CDS.842, ERR1022277.contigs.RAST.CDS.2467, ERR1022277.contigs.RAST.CDS.1018, ERR1022277.contigs.RAST.CDS.837, ERR1022277.contigs.RAST.CDS.2646, ERR1022277.contigs.RAST.CDS.1961, ERR1022277.contigs.RAST.CDS.1303, ERR1022277.contigs.RAST.CDS.1198, ERR1022277.contigs.RAST.CDS.691, ERR1022277.contigs.RAST.CDS.876, ERR1022277.contigs.RAST.CDS.1280, ERR1022277.contigs.RAST.CDS.1188, ERR1022277.contigs.RAST.CDS.877, ERR1022277.contigs.RAST.CDS.1186, ERR1022277.contigs.RAST.CDS.1905, ERR1022277.contigs.RAST.CDS.2785, ERR1022277.contigs.RAST.CDS.823

Subsystem: Exchange/demand reaction